# Cell cycle organisation > mitosis and meiosis > metaphase to anaphase transition > Anaphase-Promoting Complex/Cyclosome (APC/C)-dependent ubiquitination > APC/C E3 ubiquitin protein ligase complex > arc lamp subcomplex > component APC6

Organism: Ananas comosus
Source: MapMan bin assignment (PLAZA 5.0)

Genes assigned to this bin (1):
- LOC109721816 (anaphase-promoting complex subunit 6)

Identifier: 13.3.3.1.1.2.2
Parent bin: Cell cycle organisation > mitosis and meiosis > metaphase to anaphase transition > Anaphase-Promoting Complex/Cyclosome (APC/C)-dependent ubiquitination > APC/C E3 ubiquitin protein ligase complex > arc lamp subcomplex
